# Redox homeostasis > thiol-based redox regulation > thioredoxin reductase activities > ferredoxin-dependent thioredoxin reductase (FTR) complex > subunit beta

Organism: Oryza sativa Kitaake
Source: MapMan bin assignment (PLAZA 5.0)

Genes assigned to this bin (1):
- OsKitaake09g019400

Identifier: 10.4.1.2.2
Parent bin: Redox homeostasis > thiol-based redox regulation > thioredoxin reductase activities > ferredoxin-dependent thioredoxin reductase (FTR) complex
